Organism: Bos taurus

Inferred computationally, by protein orthology, from the curated human pathway; names of forms and residue numbers follow that pathway's proteins.

Steps (the source gives no order; links and order are inferred where one step's product is used by another):

Step 1: p-4Y-SIRPA:CD47 binds SKAP2
Inputs: p-Y429,Y453,Y470,Y496-SIRPA:CD47 [plasma membrane] + SKAP2 [cytosol]
Outputs: p-Y429,Y453,Y470,Y496-SIRPA:CD47:SKAP2 [plasma membrane]
Where:
  p-Y429,Y453,Y470,Y496-SIRPA:CD47 = complex of phospho-SIRPA, CD47
  phospho-SIRPA: with O4'-phospho-L-tyrosine at 429, O4'-phospho-L-tyrosine at 453, O4'-phospho-L-tyrosine at 470, O4'-phospho-L-tyrosine at 496
  p-Y429,Y453,Y470,Y496-SIRPA:CD47:SKAP2 = complex of p-Y429,Y453,Y470,Y496-SIRPA:CD47, SKAP2
Evidence (PubMed): 10469599
Next: step 2

Step 2: p-4Y-SIRPA:CD47:SKAP2 binds FYB
Inputs: FYB1 [cytosol] + p-Y429,Y453,Y470,Y496-SIRPA:CD47:SKAP2 [plasma membrane]
Outputs: p-Y429,Y453,Y470,Y496y-SIRPA:CD47:SKAP2:FYB [plasma membrane]
Where:
  p-Y429,Y453,Y470,Y496y-SIRPA:CD47:SKAP2:FYB = complex of FYB1, p-Y429,Y453,Y470,Y496-SIRPA:CD47:SKAP2
Evidence (PubMed): 10469599, 12023008

Step 3: p-4Y-SIRPA:CD47 binds GRB2-1
Inputs: p-Y429,Y453,Y470,Y496-SIRPA:CD47 [plasma membrane] + GRB2-1 [cytosol]
Outputs: p-Y428,Y452,Y469,Y495-SIRPA:CD47:GRB2-1 [plasma membrane]
Where:
  p-Y428,Y452,Y469,Y495-SIRPA:CD47:GRB2-1 = complex of p-Y429,Y453,Y470,Y496-SIRPA:CD47, GRB2-1
Evidence (PubMed): 9062191

Step 4: p-4Y-SIRPA:CD47 binds PTK2B
Inputs: p-Y429,Y453,Y470,Y496-SIRPA:CD47 [plasma membrane] + PTK2B [cytosol]
Outputs: p-Y428,Y452,Y469,Y495-SIRPA:CD47:PTK2B [plasma membrane]
Where:
  p-Y428,Y452,Y469,Y495-SIRPA:CD47:PTK2B = complex of p-Y429,Y453,Y470,Y496-SIRPA:CD47, PTK2B
Evidence (PubMed): 10469599, 12023008

Step 5: SIRP alpha binds CD47
Inputs: SIRPA(31-504) + CD47
Outputs: SIRPA:CD47
Location: plasma membrane
Where:
  SIRPA:CD47 = complex of SIRPA(31-504), CD47
Evidence (PubMed): 17369261, 19628875, 10572074, 17070842, 18657508

Step 6: SIRPA binds SFTPA oligomer, SFTPD oligomer
Inputs: SIRPA(31-504) [plasma membrane] + SFTPA oligomer, SFTPD oligomer [extracellular region]
Outputs: SIRPA:SFTPA oligomer, SFTPD oligomer [plasma membrane]
Where:
  SFTPA oligomer, SFTPD oligomer = any of SFTPA oligomer, SFTPD oligomer
  SIRPA:SFTPA oligomer, SFTPD oligomer = complex of SIRPA(31-504), SFTPA oligomer, SFTPD oligomer
Evidence (PubMed): 14531999, 16213021

Step 7: SIRP gamma binds CD47
Inputs: Homologues of SIRPG + CD47
Outputs: SIRP gamma:CD47
Location: plasma membrane
Where:
  Homologues of SIRPG = any of SIRPA(29-387), A0A3Q1NMT9(29-387), F1MRG6(29-387)
  SIRP gamma:CD47 = complex of Homologues of SIRPG, CD47
Evidence (PubMed): 15294972, 15383453, 10572074, 16691243

Participating genes (8): A0A3Q1NMT9, CD47, F1MRG6, FYB1, GRB2, PTK2B, SIRPA, SKAP2

Name of the pathway: Signal regulatory protein family interactions
Reactome R-BTA-391160

Parent pathway: Cell-Cell communication

Evidence (PubMed): 11792697, 16339511, 19144521, 12023008, 16691243